# Streptomycin biosynthesis - Collimonas arenae
KEGG pathway care00521
Organism: Collimonas arenae (Prokaryotes > Bacteria > Betaproteobacteria > Collimonas)
Derived from the reference map by orthology, which does not show that the pathway is active here.
Class: Metabolism > Biosynthesis of other secondary metabolites

Streptomycin is an aminocyclitol-aminoglycoside antibiotic produced by Streptomyces griseus. Streptomycin consists of aminocyclitol (streptidine), 6-deoxyhexose (streptose), and N-methyl-L-glucosamine moieties, which are formed by independent biosynthetic pathways. All of the moieties are derived from D-glucose. The streptidine moiety is synthesized via myo-inositol, which is then oxidized at C-1 and transaminated to give scyllo-inosamine. After phosphorylation, the compound is transamidinated by arginine. The same procedure is repeated at the C-3 position. The streptose moiety is made from D-glucose via a dTDP-glucose pathway. The exact biosynthetic route for the N-methyl-L-glucosamine moiety is unknown, though the biosynthetic gene cluster have been proposed.

## dTDP-L-Rha biosynthesis, Glc-1P => dTDP-L-Rha (module M00793, complete in this genome)
1) D-Glucose 1-phosphate => dTDP-glucose. dTTP + D-Glucose 1-phosphate <=> Diphosphate + dTDP-glucose (R02328, EC 2.7.7.24). Catalysed by glucose-1-phosphate thymidylyltransferase: LT85_0888.
2) dTDP-glucose => dTDP-4-oxo-6-deoxy-D-glucose. dTDP-glucose <=> dTDP-4-oxo-6-deoxy-D-glucose + H2O (R06513, EC 4.2.1.46). Catalysed by dTDP-glucose 4,6-dehydratase: LT85_0887.
3) dTDP-4-oxo-6-deoxy-D-glucose <=> dTDP-4-dehydro-beta-L-rhamnose (R06514, EC 5.1.3.13). Catalysed by dTDP-4-dehydrorhamnose 3,5-epimerase: LT85_0889.
4) dTDP-4-dehydro-beta-L-rhamnose => dTDP-L-rhamnose. dTDP-L-rhamnose + NADP+ <=> dTDP-4-dehydro-beta-L-rhamnose + NADPH + H+ (R02777, EC 1.1.1.133). Catalysed by dTDP-4-dehydrorhamnose reductase: LT85_0890.

## Further reactions
- D-Glucose 1-phosphate <=> D-Glucose 6-phosphate (R08639, EC 5.4.2.2). Catalysed by phosphoglucomutase: LT85_3003; phosphomannomutase / phosphoglucomutase: LT85_2932, LT85_0901.
- 1D-myo-Inositol 3-phosphate => myo-Inositol. 1D-myo-Inositol 3-phosphate + H2O <=> myo-Inositol + Orthophosphate (R01187, EC 3.1.3.25). Catalysed by myo-inositol-1(or 4)-monophosphatase: LT85_2128.
- myo-Inositol => 2,4,6/3,5-Pentahydroxycyclohexanone. myo-Inositol + NAD+ <=> 2,4,6/3,5-Pentahydroxycyclohexanone + NADH + H+ (R01183, EC 1.1.1.18). Catalysed by myo-inositol 2-dehydrogenase / D-chiro-inositol 1-dehydrogenase: LT85_2691, LT85_2692.
- D-Glucose => D-Glucose 6-phosphate. ATP + D-Glucose <=> ADP + D-Glucose 6-phosphate (R00299, EC 2.7.1.2). Catalysed by glucokinase: LT85_3322.

## Compounds on the reference map, across all species
D-Glucose; D-Glucose 6-phosphate; D-Glucose 1-phosphate; myo-Inositol; Streptomycin; dTDP-4-dehydro-beta-L-rhamnose; 2,4,6/3,5-Pentahydroxycyclohexanone; dTDP-glucose; Streptidine 6-phosphate; Streptomycin 6-phosphate; 1-Amino-1-deoxy-scyllo-inositol; Dihydrostreptomycin 6-phosphate; 1-Amino-1-deoxy-scyllo-inositol 4-phosphate; 1-Guanidino-1-deoxy-scyllo-inositol 4-phosphate; 1D-1-Guanidino-3-amino-1,3-dideoxy-scyllo-inositol; dTDP-L-rhamnose; dTDP-L-dihydrostreptose; 1D-myo-Inositol 3-phosphate; 1-Guanidino-1-deoxy-scyllo-inositol; 1D-1-Guanidino-1-deoxy-3-dehydro-scyllo-inositol; O-(1->4)-alpha-L-Dihydrostreptosyl-streptidine 6-phosphate; NDP-N-methyl-L-glucosamine; N1-Amidinostreptamine 6-phosphate; dTDP-4-oxo-6-deoxy-D-glucose

## Modules complete in this genome
- dTDP-L-Rha biosynthesis, Glc-1P => dTDP-L-Rha (M00793)

## Related pathways
- Polyketide sugar unit biosynthesis
